Organism: Tripterygium wilfordii
Source: MapMan bin assignment (PLAZA 5.0)

Genes assigned to this bin (2):
- TWI09G0436
- TWI73G0051

MapMan bin: Protein translocation > endoplasmic reticulum > GET post-translational insertion system > component GET1
Identifier: 23.3.2.2
Parent bin: Protein translocation > endoplasmic reticulum > GET post-translational insertion system
